XMP biosynthesis via de novo pathway in Jannaschia pohangensis

Class: Purine metabolism. Proteins placed by automatic annotation (unreviewed entries).

Sub-pathway: XMP from IMP
Step 1 of 1: IMP dehydrogenase (EC 1.1.1.205). Genes: guaB (SAMN04488095_0134, A0A1I3GCQ7)
  IMP + NAD(+) + H2O = XMP + NADH + H(+) [RHEA:11708]
